Organism: Danio rerio

Ligands in cell-cell communication lists:
- cxcl14: listed by ConnectomeDB2025; inferred from the human pair; PMID 30204129

Receptor: gpr85
Protein name: Probable G protein-coupled receptor 85